A KEGG organism pathway
Organism: Helicobacter hepaticus (Prokaryotes > Bacteria > Campylobacterota > Helicobacter)
Derived from the reference map by orthology, which does not show that the pathway is active here.

Genes
* HH_1196: isocitrate dehydrogenase [K00031; EC 1.1.1.42]
* katA (HH_0043): catalase [K03781; EC 1.11.1.6]
* HH_1219: conserved hypothetical protein [K03781; EC 1.11.1.6]
* sodF (HH_1832): superoxide dismutase [K04564; EC 1.15.1.1]

Name of this pathway: Peroxisome - Helicobacter hepaticus
KEGG pathway hhe04146
Class: Cellular Processes > Transport and catabolism

Peroxisomes are essential organelles that play a key role in redox signalling and lipid homeostasis. They contribute to many crucial metabolic processes such as fatty acid oxidation, biosynthesis of ether lipids and free radical detoxification. The biogenesis of peroxisomes starts with the early peroxins PEX3, PEX16 and PEX19 and proceeds via several steps. The import of membrane proteins into peroxisomes needs PEX19 for recognition, targeting and insertion via docking at PEX3. Matrix proteins in the cytosol are recognized by peroxisomal targeting signals (PTS) and transported to the docking complex at the peroxisomal membrane. Peroxisomes' deficiencies lead to severe and often fatal inherited peroxisomal disorders (PD). PDs are usually classified in two groups. The first group is disorders of peroxisome biogenesis which include Zellweger syndrome, and the second group is single peroxisomal enzyme deficiencies.
